Streptomyces sp. LRE541

Carbohydrate-active enzymes of this genome, by CAZy family (locus or protein name [GenBank protein]).
Taxonomy ID: 2931983
Lineage: cellular organisms; Bacteria; Bacillati; Actinomycetota; Actinomycetes; Kitasatosporales; Streptomycetaceae; Streptomyces; unclassified Streptomyces
Glycoside Hydrolases (GH) in 197 proteins; GlycosylTransferases (GT) in 75 proteins; Polysaccharide Lyases (PL) in 14 proteins; Carbohydrate Esterases (CE) in 17 proteins; Auxiliary Activitys (AA) in 7 proteins; Carbohydrate-Binding Modules (CBM) in 85 proteins

GH1 (5): MUK60_26700 [UPZ31043.1]; MUK60_28300 [UPZ31331.1]; MUK60_03380 (fragment) [UPZ26931.1]; MUK60_05900 [UPZ27384.1]; MUK60_40315 [UPZ33496.1]
GH2 (7): MUK60_09990 [UPZ28115.1]; MUK60_08920 [UPZ27925.1]; MUK60_11530 [UPZ28393.1]; MUK60_10690 [UPZ28240.1]; MUK60_40820 [UPZ33592.1]; MUK60_39640 [UPZ34530.1]; MUK60_40930 [UPZ33614.1]
GH2+CBM42 (1): MUK60_40250 [UPZ33484.1]
GH3 (7): MUK60_25440 [UPZ30823.1]; MUK60_28935 [UPZ31445.1]; MUK60_26945 [UPZ31085.1]; MUK60_35420 [UPZ32616.1]; MUK60_15165 [UPZ29029.1]; MUK60_40375 [UPZ33508.1]; MUK60_41250 [UPZ33673.1]
GH3+CBM6 (2): MUK60_25915 [UPZ30906.1]; MUK60_13035 [UPZ28657.1]
GH4 (3): MUK60_27430 [UPZ31174.1]; MUK60_38120 [UPZ33101.1]; MUK60_08890 [UPZ27919.1]
GH5 (4): MUK60_22410 [UPZ30289.1]; MUK60_06515 [UPZ27497.1]; MUK60_05455 [UPZ27309.1]; MUK60_40380 [UPZ33509.1]
GH5+CBM2 (1): MUK60_04835 [UPZ27196.1]
GH6 (4): MUK60_26505 [UPZ31011.1]; MUK60_31225 [UPZ31868.1]; MUK60_14395 [UPZ28889.1]; MUK60_34645 [UPZ34454.1]
GH9 (2): MUK60_03995 [UPZ27038.1]; MUK60_05650 [UPZ34003.1]
GH10 (1): MUK60_41885 [UPZ33782.1]
GH10+CBM2 (2): MUK60_37200 [UPZ32934.1]; MUK60_05075 [UPZ27241.1]
GH11 (1): MUK60_29500 [UPZ31542.1]
GH12 (1): MUK60_13005 [UPZ28652.1]
GH12+CBM2 (1): MUK60_42455 [UPZ33876.1]
GH13 (13): MUK60_37840 [UPZ33049.1]; MUK60_29850 [UPZ31609.1]; MUK60_35480 [UPZ32626.1]; MUK60_39075 [UPZ33274.1]; MUK60_31580 [UPZ31935.1]; MUK60_29845 [UPZ31608.1]; MUK60_39070 (TreS) [UPZ33273.1]; MUK60_03695 [UPZ26987.1]; MUK60_02995 [UPZ26862.1]; MUK60_14250 [UPZ28863.1]; MUK60_11150 (TreY) [UPZ28320.1]; MUK60_14255 (TreS) [UPZ28864.1]; MUK60_40355 [UPZ33504.1]
GH13+CBM41+CBM41+CBM48+GH13 (1): MUK60_29855 (PulA) [UPZ31610.1]
GH15 (5): MUK60_22250 [UPZ30260.1]; MUK60_32235 [UPZ32052.1]; MUK60_32560 [UPZ32108.1]; MUK60_08045 [UPZ27774.1]; MUK60_04765 [UPZ27183.1]
GH16 (2): MUK60_40245 [UPZ33483.1]; MUK60_40785 [UPZ33585.1]
GH16+CBM13 (1): MUK60_05850 [UPZ27375.1]
GH16+CBM6 (1): MUK60_08990 [UPZ27936.1]
GH18 (2): MUK60_24590 [UPZ30673.1]; MUK60_34735 [UPZ32494.1]
GH20 (5): MUK60_26770 [UPZ31054.1]; MUK60_26080 [UPZ30937.1]; MUK60_39815 [UPZ33403.1]; MUK60_17070 [UPZ29372.1]; MUK60_06545 [UPZ34016.1]
GH23 (1): MUK60_20265 [UPZ34241.1]
GH25 (3): MUK60_32155 [UPZ32037.1]; MUK60_14135 [UPZ28844.1]; MUK60_14870 [UPZ28973.1]
GH26 (1): MUK60_25300 [UPZ30799.1]
GH27 (1): MUK60_07990 [UPZ34031.1]
GH27+CBM35 (1): MUK60_38990 [UPZ33258.1]
GH27+CBM51 (1): MUK60_37325 [UPZ32957.1]
GH29 (2): MUK60_37700 [UPZ33023.1]; MUK60_06540 [UPZ27500.1]
GH30 (1): MUK60_07800 [UPZ34027.1]
GH30+CBM13 (2): MUK60_39275 [UPZ33302.1]; MUK60_13760 [UPZ28782.1]
GH31 (3): MUK60_25925 (YicI) [UPZ30908.1]; MUK60_34995 [UPZ32544.1]; MUK60_13000 [UPZ28651.1]
GH33 (3): MUK60_28340 [UPZ31338.1]; MUK60_29680 [UPZ31577.1]; MUK60_09490 [UPZ28024.1]
GH35 (3): MUK60_31005 [UPZ31829.1]; MUK60_14725 [UPZ28947.1]; MUK60_14730 [UPZ28948.1]
GH36 (4): MUK60_07970 [UPZ27765.1]; MUK60_08775 [UPZ27898.1]; MUK60_42165 [UPZ33831.1]; MUK60_08310 [UPZ34042.1]
GH38 (3): MUK60_06505 [UPZ27495.1]; MUK60_08885 [UPZ27918.1]; MUK60_40825 [UPZ33593.1]
GH39 (1): MUK60_32915 [UPZ32172.1]
GH42 (3): MUK60_39280 [UPZ33303.1]; MUK60_37760 [UPZ33035.1]; MUK60_13015 [UPZ28653.1]
GH43 (3): MUK60_28840 [UPZ31426.1]; MUK60_28805 [UPZ31419.1]; MUK60_27455 [UPZ31178.1]
GH43+CBM13 (2): MUK60_28845 [UPZ31427.1]; MUK60_10800 [UPZ28260.1]
GH43+CBM42 (3): MUK60_04260 [UPZ27090.1]; MUK60_06930 [UPZ34024.1]; MUK60_38165 [UPZ34506.1]
GH43+CBM66 (1): MUK60_02285 [UPZ26735.1]
GH43+CBM91 (2): MUK60_04115 [UPZ27061.1]; MUK60_31925 (fragment) [UPZ34415.1]
GH46 (2): MUK60_30920 [UPZ31812.1]; MUK60_10380 [UPZ28186.1]
GH51 (2): MUK60_28810 [UPZ31420.1]; MUK60_04035 [UPZ27046.1]
GH63 (1): MUK60_28475 [UPZ34372.1]
GH64 (2): MUK60_04070 [UPZ27052.1]; MUK60_08620 [UPZ27871.1]
GH74+CBM2 (1): MUK60_09555 [UPZ28036.1]
GH75 (1): MUK60_38015 [UPZ33081.1]
GH76 (3): MUK60_04105 [UPZ27059.1]; MUK60_09830 [UPZ28087.1]; MUK60_41115 [UPZ33648.1]
GH77 (1): MUK60_27495 (MalQ) [UPZ31185.1]
GH78 (1): MUK60_03515 [UPZ26957.1]
GH81 (1): MUK60_40945 [UPZ33617.1]
GH85 (1): MUK60_06510 [UPZ27496.1]
GH89 (1): MUK60_38815 [UPZ33226.1]
GH92 (2): MUK60_02405 [UPZ26758.1]; MUK60_05090 [UPZ27244.1]
GH93 (1): MUK60_04040 [UPZ27047.1]
GH95 (2): MUK60_38995 [UPZ33259.1]; MUK60_38325 [UPZ34508.1]
GH105 (1): MUK60_39005 [UPZ33261.1]
GH106 (1): MUK60_39445 [UPZ33335.1]
GH109 (1): MUK60_36565 [UPZ32820.1]
GH114 (3): MUK60_05680 [UPZ27345.1]; MUK60_01150 [UPZ26534.1]; MUK60_01165 [UPZ26537.1]
GH115 (1): MUK60_25115 [UPZ30764.1]
GH125 (1): MUK60_41150 [UPZ33655.1]
GH146 (2): MUK60_39180 [UPZ33287.1]; MUK60_39440 [UPZ33334.1]
GH154 (1): MUK60_40855 [UPZ33599.1]
GH158+CBM32 (1): MUK60_40795 [UPZ33587.1]
GH171 (1): MUK60_33125 [UPZ32210.1]
GH176 (2): MUK60_28470 [UPZ31360.1]; MUK60_12445 [UPZ28555.1]
GH178 (1): MUK60_29305 [UPZ31512.1]
GH184 (1): MUK60_15730 [UPZ29128.1]
GH193 (1): MUK60_03375 [UPZ26930.1]
GHnc (10): MUK60_29235 [UPZ31498.1]; MUK60_27215 [UPZ31135.1]; MUK60_32400 [UPZ32083.1]; MUK60_31130 [UPZ31851.1]; MUK60_39090 [UPZ33276.1]; MUK60_36795 [UPZ32865.1]; MUK60_03310 [UPZ26917.1]; MUK60_15515 [UPZ29091.1]; MUK60_18135 [UPZ34209.1]; MUK60_15850 [UPZ29149.1]
GHnc+CBM50 (4): MUK60_32700 [UPZ32135.1]; MUK60_06615 [UPZ27513.1]; MUK60_17870 [UPZ29508.1]; MUK60_17875 [UPZ29509.1]
GT1 (7): MUK60_27605 [UPZ31206.1]; MUK60_27550 [UPZ31196.1]; MUK60_03295 [UPZ26914.1]; MUK60_41160 [UPZ34542.1]; MUK60_40565 [UPZ33542.1]; MUK60_40570 [UPZ33543.1]; MUK60_40955 [UPZ33619.1]
GT2 (20): MUK60_25515 [UPZ30834.1]; MUK60_25835 [UPZ30893.1]; MUK60_20955 [UPZ30032.1]; MUK60_25825 [UPZ30891.1]; MUK60_26515 [UPZ31013.1]; MUK60_25755 [UPZ30878.1]; MUK60_25315 [UPZ30802.1]; MUK60_25820 [UPZ30890.1]; MUK60_34775 [UPZ32501.1]; MUK60_32935 [UPZ32176.1]; MUK60_37655 [UPZ33014.1]; MUK60_06735 [UPZ27536.1]; MUK60_04375 [UPZ27112.1]; MUK60_02910 [UPZ26849.1]; MUK60_16990 [UPZ29359.1]; MUK60_16465 [UPZ29265.1]; MUK60_16455 [UPZ29263.1]; MUK60_14405 [UPZ28890.1]; MUK60_25295 [UPZ34322.1]; MUK60_25790 [UPZ34331.1]
GT2+CE4 (1): MUK60_25960 [UPZ30914.1]
GT4 (21): MUK60_27255 [UPZ31142.1]; MUK60_27230 [UPZ31138.1]; MUK60_24165 [UPZ30595.1]; MUK60_28745 [UPZ31407.1]; MUK60_25760 [UPZ30879.1]; MUK60_29295 [UPZ31510.1]; MUK60_19840 (MshA) [UPZ29852.1]; MUK60_32550 [UPZ32106.1]; MUK60_34830 [UPZ32512.1]; MUK60_32740 [UPZ32140.1]; MUK60_34305 [UPZ32416.1]; MUK60_34835 [UPZ32513.1]; MUK60_06810 [UPZ27550.1]; MUK60_06600 (GlgA) [UPZ27510.1]; MUK60_07240 [UPZ27626.1]; MUK60_11815 [UPZ28444.1]; MUK60_11680 [UPZ28421.1]; MUK60_15530 [UPZ29093.1]; MUK60_06770 [UPZ34019.1]; MUK60_30355 [UPZ34392.1]; MUK60_09155 [UPZ34059.1]
GT20 (1): MUK60_19600 [UPZ29808.1]
GT28 (1): MUK60_30615 (MurG) [UPZ31756.1]
GT35 (1): MUK60_14240 (GlgP) [UPZ28862.1]
GT39 (2): MUK60_18155 [UPZ29554.1]; MUK60_39270 [UPZ34526.1]
GT51 (5): MUK60_22205 [UPZ30251.1]; MUK60_21425 [UPZ30113.1]; MUK60_26340 [UPZ30984.1]; MUK60_23310 [UPZ30451.1]; MUK60_16175 [UPZ29213.1]
GT81 (1): MUK60_19595 [UPZ29807.1]
GT87+GT87 (1): MUK60_29200 [UPZ31491.1]
GT89 (1): MUK60_27170 [UPZ31126.1]
GT119 (4): MUK60_30610 (FtsW) [UPZ31755.1]; MUK60_27955 (RodA) [UPZ31267.1]; MUK60_21705 [UPZ30163.1]; MUK60_14800 [UPZ28960.1]
GT121 (1): MUK60_27245 [UPZ34355.1]
GTnc (6): MUK60_25575 [UPZ30846.1]; MUK60_32930 [UPZ32175.1]; MUK60_32765 [UPZ32145.1]; MUK60_11805 [UPZ28442.1]; MUK60_08390 [UPZ34044.1]; MUK60_23535 [UPZ34293.1]
PL1 (3): MUK60_31930 [UPZ31995.1]; MUK60_31945 [UPZ31998.1]; MUK60_02795 [UPZ26826.1]
PL3 (1): MUK60_31970 [UPZ32003.1]
PL7 (1): MUK60_41320 [UPZ34543.1]
PL8 (1): MUK60_13720 [UPZ28774.1]
PL9 (2): MUK60_31965 [UPZ32002.1]; MUK60_38170 [UPZ33109.1]
PL11 (1): MUK60_09565 [UPZ28038.1]
PL12 (1): MUK60_06785 [UPZ27545.1]
PL26 (1): MUK60_34235 [UPZ32405.1]
PL38 (1): MUK60_40805 [UPZ33589.1]
PL42 (1): MUK60_05965 [UPZ27397.1]
CE1+CBM2 (1): MUK60_29520 [UPZ31546.1]
CE4 (3): MUK60_29495 [UPZ31541.1]; MUK60_22480 [UPZ30302.1]; MUK60_06405 [UPZ27475.1]
CE4+GT2 (2): MUK60_24600 [UPZ30675.1]; MUK60_09230 [UPZ34060.1]
CE5 (1): MUK60_10720 [UPZ28246.1]
CE7 (1): MUK60_37930 [UPZ33066.1]
CE8 (2): MUK60_31950 [UPZ31999.1]; MUK60_31955 [UPZ32000.1]
CE9 (1): MUK60_19625 (NagA) [UPZ29813.1]
CE12 (2): MUK60_26400 [UPZ30993.1]; MUK60_31940 [UPZ31997.1]
CE14 (3): MUK60_09560 [UPZ28037.1]; MUK60_15775 (MshB) [UPZ29137.1]; MUK60_16490 (McA) [UPZ34173.1]
AA10 (5): MUK60_26545 [UPZ31018.1]; MUK60_32880 [UPZ32166.1]; MUK60_06050 [UPZ27413.1]; MUK60_41910 [UPZ34548.1]; MUK60_40115 [UPZ33459.1]
AA10+CBM2 (2): MUK60_11615 [UPZ28409.1]; MUK60_42450 [UPZ34552.1]
CBM2 (1): MUK60_10670 [UPZ28237.1]
CBM2+GH18 (2): MUK60_26695 [UPZ31042.1]; MUK60_14570 [UPZ28921.1]
CBM2+GH48 (1): MUK60_09550 [UPZ28035.1]
CBM2+GH6 (1): MUK60_09545 [UPZ28034.1]
CBM3+GHnc (1): MUK60_39810 [UPZ33402.1]
CBM6 (2): MUK60_01450 [UPZ26591.1]; MUK60_09390 [UPZ28004.1]
CBM6+CBM13 (1): MUK60_10820 [UPZ28264.1]
CBM11+GH3 (1): MUK60_13755 [UPZ28781.1]
CBM12 (1): MUK60_04470 [UPZ27128.1]
CBM12+GH19 (1): MUK60_38560 [UPZ33179.1]
CBM13 (4): MUK60_36670 [UPZ32840.1]; MUK60_08210 [UPZ27801.1]; MUK60_41495 [UPZ34546.1]; MUK60_10825 [UPZ34082.1]
CBM13+GH55 (1): MUK60_39110 [UPZ34519.1]
CBM13+GH62 (1): MUK60_01390 [UPZ26579.1]
CBM13+PL1 (1): MUK60_01285 (fragment) [UPZ26560.1]
CBM16+GH18 (2): MUK60_13075 [UPZ28662.1]; MUK60_16335 [UPZ29241.1]
CBM32 (1): MUK60_05000 [UPZ27226.1]
CBM32+CBM32+CBM32+GH2 (1): MUK60_07995 [UPZ27769.1]
CBM32+CBM32+CBM32+GH87 (1): MUK60_03020 [UPZ26867.1]
CBM32+CBM32+GH16 (1): MUK60_01455 [UPZ26592.1]
CBM32+CBM32+GH87 (1): MUK60_03025 [UPZ26868.1]
CBM32+GH55 (1): MUK60_39460 [UPZ34528.1]
CBM35 (3): MUK60_19635 [UPZ29815.1]; MUK60_03320 [UPZ26919.1]; MUK60_08755 [UPZ27894.1]
CBM42 (1): MUK60_31705 (fragment) [UPZ31959.1]
CBM48+GH13 (5): MUK60_11175 (TreZ) [UPZ28325.1]; MUK60_11145 (GlgX) [UPZ28319.1]; MUK60_14265 (GlgB) [UPZ28866.1]; MUK60_14180 (GlgX) [UPZ28851.1]; MUK60_39060 (GlgB) [UPZ34517.1]
CBM50 (3): MUK60_22615 [UPZ30327.1]; MUK60_08305 [UPZ27816.1]; MUK60_32710 [UPZ34425.1]
CBM50+GHnc (1): MUK60_24760 [UPZ30701.1]
CBM61+GH53 (1): MUK60_37765 [UPZ33036.1]
CBM67+CBM67+GH78 (2): MUK60_05150 [UPZ27254.1]; MUK60_04305 [UPZ27099.1]
CBM67+GH78 (1): MUK60_39450 [UPZ33336.1]
CBM108 (1): MUK60_36240 [UPZ32764.1]
CBMnc (6): MUK60_22660 [UPZ30336.1]; MUK60_05610 [UPZ27335.1]; MUK60_02820 [UPZ26831.1]; MUK60_17695 [UPZ29477.1]; MUK60_40190 [UPZ33473.1]; MUK60_05635 [UPZ34001.1]
CBMnc+GH92 (1): MUK60_11605 [UPZ28407.1]